Urea cycle in Paracoccus litorisediminis

Class: Nitrogen metabolism. Proteins placed by automatic annotation (unreviewed entries).

Sub-pathway: L-ornithine and urea from L-arginine
Step 1 of 1: arginase (EC 3.5.3.1). Genes: rocF (GL300_05650, A0A844HM07), rocF (GL300_14265, A0A844HPU6)
  L-arginine + H2O = urea + L-ornithine [RHEA:20569]
